Organism: Maricaulis maris MCS10. Proteins placed by automatic annotation (unreviewed entries).

Sub-pathway: thiamine phosphate from 4-amino-2-methyl-5-diphosphomethylpyrimidine and 4-methyl-5-(2-phosphoethyl)-thiazole
Step 1 of 1: thiamine phosphate synthase (EC 2.5.1.3). Genes: thiE (Mmar10_2591, Q0ALG6)
  4-methyl-5-(2-phosphooxyethyl)-thiazole + 4-amino-2-methyl-5-(diphosphooxymethyl)pyrimidine + H(+) = thiamine phosphate + diphosphate [RHEA:22328]
  2-[(2R,5Z)-2-carboxy-4-methylthiazol-5(2H)-ylidene]ethyl phosphate + 4-amino-2-methyl-5-(diphosphooxymethyl)pyrimidine + 2 H(+) = thiamine phosphate + CO2 + diphosphate [RHEA:47844]
  2-(2-carboxy-4-methylthiazol-5-yl)ethyl phosphate + 4-amino-2-methyl-5-(diphosphooxymethyl)pyrimidine + 2 H(+) = thiamine phosphate + CO2 + diphosphate [RHEA:47848]

Sub-pathway: thiamine diphosphate from thiamine phosphate
Step 1 of 1: thiamine-phosphate kinase (EC 2.7.4.16). Genes: thiL (Mmar10_1530, Q0APG5)
  thiamine phosphate + ATP = thiamine diphosphate + ADP [RHEA:15913]

Not placed at a step:
Member: phosphomethylpyrimidine synthase (EC 4.1.99.17). Genes: thiC (Mmar10_0569, Q0AS75)
  5-amino-1-(5-phospho-beta-D-ribosyl)imidazole + S-adenosyl-L-methionine = 4-amino-2-methyl-5-(phosphooxymethyl)pyrimidine + CO + 5'-deoxyadenosine + formate + L-methionine + 3 H(+) [RHEA:24840]
Other members. Genes: Mmar10_0552 (Q0AS92)

Pathway: thiamine diphosphate biosynthesis (cofactor biosynthesis) in Maricaulis maris MCS10.
